A KEGG organism pathway
Organism: Scylla paramamosain (green mud crab) (Eukaryotes > Animals > other Arthropods > Crustaceans)
Genes are placed on KEGG's reference pathway by orthology. The organism may not use every step.
Only part of this genome's gene assignments is listed here.

[Reaction sequence 1 (genes listed for only part of it)]
1) 1-Phosphatidyl-D-myo-inositol => 1-Phosphatidyl-1D-myo-inositol 4-phosphate. ATP + 1-Phosphatidyl-D-myo-inositol <=> ADP + 1-Phosphatidyl-1D-myo-inositol 4-phosphate (R03361, EC 2.7.1.67). Catalysed by phosphatidylinositol 4-kinase A: Pi4KIIIalpha (135103044); phosphatidylinositol 4-kinase B: fwd (135113683).
2) 1-Phosphatidyl-1D-myo-inositol 4-phosphate => 1-Phosphatidyl-D-myo-inositol 4,5-bisphosphate. ATP + 1-Phosphatidyl-1D-myo-inositol 4-phosphate <=> ADP + 1-Phosphatidyl-D-myo-inositol 4,5-bisphosphate (R03469, EC 2.7.1.68). Catalysed by 1-phosphatidylinositol-4-phosphate 5-kinase: 135114642.
3) 1-Phosphatidyl-D-myo-inositol 4,5-bisphosphate => D-myo-Inositol 1,4,5-trisphosphate. 1-Phosphatidyl-D-myo-inositol 4,5-bisphosphate + H2O <=> D-myo-Inositol 1,4,5-trisphosphate + 1,2-Diacyl-sn-glycerol (R03435, EC 3.1.4.11). Catalysed by phosphatidylinositol phospholipase C, gamma-1: sl (135110842); phosphatidylinositol phospholipase C, delta: 135096527; phosphatidylinositol phospholipase C, epsilon: 135115347.
4) D-myo-Inositol 1,4,5-trisphosphate => 1D-myo-Inositol 1,3,4,5-tetrakisphosphate. Reaction R03433.

[Reaction sequence 2 (genes listed for only part of it)]
1) 1D-myo-Inositol 1,3,4,5-tetrakisphosphate => 1D-myo-Inositol 1,3,4-trisphosphate. 1D-myo-Inositol 1,3,4,5-tetrakisphosphate + H2O <=> 1D-myo-Inositol 1,3,4-trisphosphate + Orthophosphate (R03430, EC 3.1.3.56). Catalysed by inositol polyphosphate 5-phosphatase INPP5J/K: 135113704.
2) 1D-myo-Inositol 1,3,4-trisphosphate => D-myo-Inositol 3,4-bisphosphate. Reaction R03427.
3) D-myo-Inositol 3,4-bisphosphate => 1D-myo-Inositol 3-phosphate. D-myo-Inositol 3,4-bisphosphate + H2O <=> 1D-myo-Inositol 3-phosphate + Orthophosphate (R04372, EC 3.1.3.66). Catalysed by inositol polyphosphate-4-phosphatase: 135090196.
4) 1D-myo-Inositol 3-phosphate => myo-Inositol. 1D-myo-Inositol 3-phosphate + H2O <=> myo-Inositol + Orthophosphate (R01187, EC 3.1.3.25). Catalysed by myo-inositol-1(or 4)-monophosphatase: 135095998.

[Reaction sequence 3 (genes listed for only part of it)]
1) 1D-myo-Inositol 1,3,4-trisphosphate => 1D-myo-Inositol 1,3,4,6-tetrakisphosphate. ATP + 1D-myo-Inositol 1,3,4-trisphosphate <=> ADP + 1D-myo-Inositol 1,3,4,6-tetrakisphosphate (R03429, EC 2.7.1.159). Catalysed by inositol-1,3,4-trisphosphate 5/6-kinase / inositol-tetrakisphosphate 1-kinase: 135090294.
2) 1D-myo-Inositol 1,3,4,6-tetrakisphosphate => 1D-myo-Inositol 1,3,4,5,6-pentakisphosphate. ATP + 1D-myo-Inositol 1,3,4,6-tetrakisphosphate <=> ADP + 1D-myo-Inositol 1,3,4,5,6-pentakisphosphate (R03478, EC 2.7.1.140). Catalysed by inositol-polyphosphate multikinase: Ipk2 (135109107).
3) 1D-myo-Inositol 1,3,4,5,6-pentakisphosphate => Phytic acid. Reaction R05202.

[Further reactions]
- 1-Phosphatidyl-D-myo-inositol => Inositol 1-phosphate. 1-Phosphatidyl-D-myo-inositol + H2O <=> Inositol 1-phosphate + 1,2-Diacyl-sn-glycerol (R03332, EC 3.1.4.11). Catalysed by phosphatidylinositol phospholipase C, gamma-1: sl; phosphatidylinositol phospholipase C, delta: 135096527; phosphatidylinositol phospholipase C, epsilon: 135115347.
- Inositol 1-phosphate => myo-Inositol. Inositol 1-phosphate + H2O <=> myo-Inositol + Orthophosphate (R01185, EC 3.1.3.25). Catalysed by myo-inositol-1(or 4)-monophosphatase: 135095998.
- myo-Inositol <=> 2,4,6/3,5-Pentahydroxycyclohexanone. myo-Inositol + NAD+ <=> 2,4,6/3,5-Pentahydroxycyclohexanone + NADH + H+ (R01183, EC 1.1.1.18). Catalysed by myo-inositol 2-dehydrogenase / D-chiro-inositol 1-dehydrogenase: 135098940.
- 3-Oxopropanoate => Acetyl-CoA. 3-Oxopropanoate + CoA + NAD+ <=> Acetyl-CoA + CO2 + NADH + H+ (R00705, EC 1.2.1.18, 1.2.1.27). Catalysed by malonate-semialdehyde dehydrogenase (acetylating) / methylmalonate-semialdehyde dehydrogenase: 135112718.
- 3-Oxopropanoate => Acetyl-CoA. 3-Oxopropanoate + CoA + NADP+ <=> Acetyl-CoA + CO2 + NADPH + H+ (R00706, EC 1.2.1.18). Catalysed by malonate-semialdehyde dehydrogenase (acetylating) / methylmalonate-semialdehyde dehydrogenase: 135112718.
- myo-Inositol => D-Glucuronate. myo-Inositol + Oxygen <=> D-Glucuronate + H2O (R01184, EC 1.13.99.1). Catalysed by inositol oxygenase: 135099015.
- myo-Inositol => 1-Phosphatidyl-D-myo-inositol. CDP-diacylglycerol + myo-Inositol <=> CMP + 1-Phosphatidyl-D-myo-inositol (R01802, EC 2.7.8.11). Catalysed by CDP-diacylglycerol--inositol 3-phosphatidyltransferase: Pis (135106929).
- 1-Phosphatidyl-D-myo-inositol => 1-Phosphatidyl-1D-myo-inositol 3-phosphate. ATP + 1-Phosphatidyl-D-myo-inositol <=> ADP + 1-Phosphatidyl-1D-myo-inositol 3-phosphate (R03362, EC 2.7.1.137, 2.7.1.154). Catalysed by phosphatidylinositol 3-kinase: Pi3K59F (135106469); phosphatidylinositol-4-phosphate 3-kinase: Pi3K68D (135114042).
- 1-Phosphatidyl-1D-myo-inositol 3-phosphate => 1-Phosphatidyl-D-myo-inositol. 1-Phosphatidyl-1D-myo-inositol 3-phosphate + H2O <=> 1-Phosphatidyl-D-myo-inositol + Orthophosphate (R03363, EC 3.1.3.67). Catalysed by phosphatidylinositol-3,4,5-trisphosphate 3-phosphatase and dual-specificity protein phosphatase PTEN: 135113069.
- Phosphatidylinositol-3,4,5-trisphosphate => 1-Phosphatidyl-D-myo-inositol 4,5-bisphosphate. Phosphatidylinositol-3,4,5-trisphosphate + H2O <=> 1-Phosphatidyl-D-myo-inositol 4,5-bisphosphate + Orthophosphate (R04513, EC 3.1.3.67). Catalysed by phosphatidylinositol-3,4,5-trisphosphate 3-phosphatase and dual-specificity protein phosphatase PTEN: 135113069.
- 1-Phosphatidyl-D-myo-inositol 4,5-bisphosphate => 1-Phosphatidyl-1D-myo-inositol 4-phosphate. 1-Phosphatidyl-D-myo-inositol 4,5-bisphosphate + H2O <=> 1-Phosphatidyl-1D-myo-inositol 4-phosphate + Orthophosphate (R04404, EC 3.1.3.36). Catalysed by inositol polyphosphate 5-phosphatase INPP5B/F: Ocrl (135091702); inositol polyphosphate 5-phosphatase INPP5E: 135114884; synaptojanin: Synj (135100569).
- 1-Phosphatidyl-1D-myo-inositol 4-phosphate => 1-Phosphatidyl-1D-myo-inositol 3,4-bisphosphate. ATP + 1-Phosphatidyl-1D-myo-inositol 4-phosphate <=> ADP + 1-Phosphatidyl-1D-myo-inositol 3,4-bisphosphate (R05795, EC 2.7.1.154). Catalysed by phosphatidylinositol-4-phosphate 3-kinase: Pi3K68D.
- 1-Phosphatidyl-1D-myo-inositol 3,4-bisphosphate => 1-Phosphatidyl-1D-myo-inositol 3-phosphate. 1-Phosphatidyl-1D-myo-inositol 3,4-bisphosphate + H2O <=> 1-Phosphatidyl-1D-myo-inositol 3-phosphate + Orthophosphate (R07299, EC 3.1.3.66). Catalysed by inositol polyphosphate-4-phosphatase: 135090196.
- 1-Phosphatidyl-1D-myo-inositol 3-phosphate => 1-Phosphatidyl-1D-myo-inositol 3,5-bisphosphate. ATP + 1-Phosphatidyl-1D-myo-inositol 3-phosphate <=> ADP + 1-Phosphatidyl-1D-myo-inositol 3,5-bisphosphate (R05802, EC 2.7.1.150). Catalysed by 1-phosphatidylinositol-3-phosphate 5-kinase: fab1 (135110986).
- 1-Phosphatidyl-1D-myo-inositol 3,5-bisphosphate => 1-Phosphatidyl-1D-myo-inositol 5-phosphate. 1-Phosphatidyl-1D-myo-inositol 3,5-bisphosphate + H2O <=> 1-Phosphatidyl-1D-myo-inositol 5-phosphate + Orthophosphate (R10928, EC 3.1.3.95). Catalysed by myotubularin-related protein 1/2: mtm (135104726); myotubularin-related protein 3/4: 135088676; myotubularin-related protein 14: EDTP (135096294).
- 1-Phosphatidyl-1D-myo-inositol 5-phosphate => 1-Phosphatidyl-D-myo-inositol 4,5-bisphosphate. ATP + 1-Phosphatidyl-1D-myo-inositol 5-phosphate <=> ADP + 1-Phosphatidyl-D-myo-inositol 4,5-bisphosphate (R05803, EC 2.7.1.149). Catalysed by 1-phosphatidylinositol-5-phosphate 4-kinase: PIP4K (135106371).
- Phosphatidylinositol-3,4,5-trisphosphate => 1-Phosphatidyl-1D-myo-inositol 3,4-bisphosphate. Phosphatidylinositol-3,4,5-trisphosphate + H2O <=> 1-Phosphatidyl-1D-myo-inositol 3,4-bisphosphate + Orthophosphate (R09827, EC 3.1.3.36). Catalysed by inositol polyphosphate 5-phosphatase INPP5B/F: Ocrl; inositol polyphosphate 5-phosphatase INPP5E: 135114884; synaptojanin: Synj.
- 1-Phosphatidyl-1D-myo-inositol 3,5-bisphosphate => 1-Phosphatidyl-1D-myo-inositol 3-phosphate. 1-Phosphatidyl-1D-myo-inositol 3,5-bisphosphate + H2O <=> 1-Phosphatidyl-1D-myo-inositol 3-phosphate + Orthophosphate (R12124, EC 3.1.3.-). Catalysed by phosphatidylinositol 3,5-bisphosphate 5-phosphatase: FIG4 (135115290).
- 1-Phosphatidyl-1D-myo-inositol 4-phosphate => 1-Phosphatidyl-D-myo-inositol. 1-Phosphatidyl-1D-myo-inositol 4-phosphate + H2O <=> 1-Phosphatidyl-D-myo-inositol + Orthophosphate (R11680, EC 3.1.3.-). Catalysed by phosphatidylinositol 4-phosphatase: Sac1 (135090688); phosphatidylinositol 4-phosphatase: sp3 (135110536).
- D-myo-Inositol 1,4,5-trisphosphate => 1D-myo-Inositol 1,4-bisphosphate. D-myo-Inositol 1,4,5-trisphosphate + H2O <=> 1D-myo-Inositol 1,4-bisphosphate + Orthophosphate (R03394, EC 3.1.3.56). Catalysed by inositol polyphosphate 5-phosphatase INPP5J/K: 135113704.
- myo-Inositol 4-phosphate => myo-Inositol. myo-Inositol 4-phosphate + H2O <=> myo-Inositol + Orthophosphate (R01186, EC 3.1.3.25). Catalysed by myo-inositol-1(or 4)-monophosphatase: 135095998.
- D-myo-Inositol 1,4,5-trisphosphate => 1D-myo-Inositol 1,4,5,6-tetrakisphosphate. ATP + D-myo-Inositol 1,4,5-trisphosphate <=> ADP + 1D-myo-Inositol 1,4,5,6-tetrakisphosphate (R05800, EC 2.7.1.151). Catalysed by inositol-polyphosphate multikinase: Ipk2.
- 1D-myo-Inositol 1,4,5,6-tetrakisphosphate => 1D-myo-Inositol 1,3,4,5,6-pentakisphosphate. ATP + 1D-myo-Inositol 1,4,5,6-tetrakisphosphate <=> ADP + 1D-myo-Inositol 1,3,4,5,6-pentakisphosphate (R05801, EC 2.7.1.151). Catalysed by inositol-polyphosphate multikinase: Ipk2.
- 1D-myo-Inositol 1,3,4-trisphosphate => 1D-myo-Inositol 1,3,4,5-tetrakisphosphate. ATP + 1D-myo-Inositol 1,3,4-trisphosphate <=> ADP + 1D-myo-Inositol 1,3,4,5-tetrakisphosphate (R03428, EC 2.7.1.159). Catalysed by inositol-1,3,4-trisphosphate 5/6-kinase / inositol-tetrakisphosphate 1-kinase: 135090294.
- Phytic acid => 1-Diphosinositol pentakisphosphate. ATP + Phytic acid <=> ADP + 1-Diphosinositol pentakisphosphate (R05799, EC 2.7.4.24). Catalysed by inositol-hexakisphosphate/diphosphoinositol-pentakisphosphate 1-kinase: l(1)G0196 (135089874).
- 1-Diphosinositol pentakisphosphate => 1D-myo-Inositol 1,5-bis(diphosphate) 2,3,4,6-tetrakisphosphate. ATP + 1-Diphosinositol pentakisphosphate <=> ADP + 1D-myo-Inositol 1,5-bis(diphosphate) 2,3,4,6-tetrakisphosphate (R10548, EC 2.7.4.21). Catalysed by inositol-hexakisphosphate 5-kinase: Ip6k (135092326).
- Phytic acid => 5-PP-InsP5. ATP + Phytic acid <=> ADP + 5-PP-InsP5 (R09087, EC 2.7.4.21). Catalysed by inositol-hexakisphosphate 5-kinase: Ip6k.
- 5-PP-InsP5 => 1D-myo-Inositol 1,5-bis(diphosphate) 2,3,4,6-tetrakisphosphate. ATP + 5-PP-InsP5 <=> ADP + 1D-myo-Inositol 1,5-bis(diphosphate) 2,3,4,6-tetrakisphosphate (R08964, EC 2.7.4.24). Catalysed by inositol-hexakisphosphate/diphosphoinositol-pentakisphosphate 1-kinase: l(1)G0196.
- 1D-myo-Inositol 3,4,5,6-tetrakisphosphate <=> 1D-myo-Inositol 1,3,4,5,6-pentakisphosphate. ATP + 1D-myo-Inositol 3,4,5,6-tetrakisphosphate <=> ADP + 1D-myo-Inositol 1,3,4,5,6-pentakisphosphate (R03479, EC 2.7.1.134). Catalysed by inositol-1,3,4-trisphosphate 5/6-kinase / inositol-tetrakisphosphate 1-kinase: 135090294.
- D-Glucose 6-phosphate <=> 1D-myo-Inositol 3-phosphate (R07324, EC 5.5.1.4). Catalysed by myo-inositol-1-phosphate synthase: Inos (135094804).
- 1D-chiro-Inositol <=> 1-Keto-D-chiro-inositol. 1D-chiro-Inositol + NAD+ <=> 1-Keto-D-chiro-inositol + NADH + H+ (R09951, EC 1.1.1.369). Catalysed by myo-inositol 2-dehydrogenase / D-chiro-inositol 1-dehydrogenase: 135098940.

This pathway is Inositol phosphate metabolism - Scylla paramamosain (green mud crab).
KEGG pathway sprm00562
Class: Metabolism > Carbohydrate metabolism
